# Protein translocation > endoplasmic reticulum > co-translational insertion system > Sec61 subcomplex > subunit beta

Organism: Pisum sativum
Source: MapMan bin assignment (PLAZA 5.0)

Genes assigned to this bin (5):
- Psat7g002520
- Psat5g277560
- Psat7g234880
- Psat7g070200
- Psat7g224000

Identifier: 23.3.1.3.2
Parent bin: Protein translocation > endoplasmic reticulum > co-translational insertion system > Sec61 subcomplex
